Organism: Zoysia pacifica
Source: PlantRegMap (part 4 of 15)

Genes with the motif in their promoter, continued:
Zpz_sc00242.1.g00380.1.sm.mkhc, Zpz_sc00242.1.g00410.1.sm.mkhc, Zpz_sc00242.1.g00450.1.sm.mkhc, Zpz_sc00242.1.g00460.1.sm.mk, Zpz_sc00242.1.g00470.1.am.mk, Zpz_sc00242.1.g00510.1.sm.mkhc, Zpz_sc00242.1.g00520.1.sm.mk, Zpz_sc00243.1.g00040.1.sm.mk, Zpz_sc00243.1.g00150.1.am.mk, Zpz_sc00243.1.g00170.1.am.mkhc, Zpz_sc00243.1.g00180.1.sm.mk, Zpz_sc00243.1.g00300.1.am.mk, Zpz_sc00243.1.g00330.1.sm.mkhc, Zpz_sc00243.1.g00380.1.am.mk, Zpz_sc00243.1.g00400.1.am.mk, Zpz_sc00243.1.g00550.1.am.mk, Zpz_sc00244.1.g00160.1.sm.mkhc, Zpz_sc00244.1.g00190.1.am.mk, Zpz_sc00244.1.g00200.1.am.mk, Zpz_sc00244.1.g00220.1.am.mk, Zpz_sc00244.1.g00250.1.sm.mk, Zpz_sc00244.1.g00260.1.am.mk, Zpz_sc00244.1.g00320.1.sm.mkhc, Zpz_sc00244.1.g00400.1.sm.mk, Zpz_sc00244.1.g00410.1.am.mk,
Zpz_sc00245.1.g00020.1.am.mk, Zpz_sc00245.1.g00040.1.sm.mkhc, Zpz_sc00245.1.g00050.1.sm.mk, Zpz_sc00245.1.g00090.1.sm.mkhc, Zpz_sc00245.1.g00100.1.sm.mk, Zpz_sc00245.1.g00110.1.sm.mkhc, Zpz_sc00245.1.g00130.1.sm.mk, Zpz_sc00245.1.g00140.1.sm.mkhc, Zpz_sc00245.1.g00150.1.am.mk, Zpz_sc00245.1.g00170.1.am.mk, Zpz_sc00245.1.g00190.1.sm.mkhc, Zpz_sc00245.1.g00220.1.am.mk, Zpz_sc00245.1.g00340.1.sm.mk, Zpz_sc00246.1.g00010.1.am.mk, Zpz_sc00246.1.g00130.1.am.mk, Zpz_sc00246.1.g00140.1.am.mk, Zpz_sc00246.1.g00200.1.am.mk, Zpz_sc00246.1.g00220.1.am.mk, Zpz_sc00246.1.g00230.1.am.mk, Zpz_sc00246.1.g00260.1.am.mk, Zpz_sc00246.1.g00270.1.am.mk, Zpz_sc00246.1.g00320.1.sm.mkhc, Zpz_sc00246.1.g00390.1.sm.mkhc, Zpz_sc00246.1.g00430.1.sm.mkhc, Zpz_sc00246.1.g00440.1.am.mkhc,
Zpz_sc00246.1.g00490.1.am.mk, Zpz_sc00246.1.g00500.1.am.mk, Zpz_sc00246.1.g00530.1.am.mk, Zpz_sc00248.1.g00110.1.sm.mk, Zpz_sc00249.1.g00130.1.am.mkhc, Zpz_sc00249.1.g00140.1.am.mk, Zpz_sc00250.1.g00170.1.sm.mk, Zpz_sc00251.1.g00050.1.am.mk, Zpz_sc00251.1.g00110.1.am.mkhc, Zpz_sc00251.1.g00200.1.sm.mkhc, Zpz_sc00251.1.g00210.1.sm.mkhc, Zpz_sc00251.1.g00220.1.es.mkhc, Zpz_sc00251.1.g00230.1.am.mk, Zpz_sc00251.1.g00240.1.sm.mkhc, Zpz_sc00251.1.g00250.1.am.mkhc, Zpz_sc00251.1.g00270.1.sm.mk, Zpz_sc00251.1.g00310.1.am.mk, Zpz_sc00251.1.g00330.1.sm.mkhc, Zpz_sc00251.1.g00340.1.sm.mk, Zpz_sc00252.1.g00080.1.sm.mkhc, Zpz_sc00252.1.g00110.1.am.mk, Zpz_sc00252.1.g00160.1.sm.mkhc, Zpz_sc00253.1.g00050.1.am.mk, Zpz_sc00253.1.g00070.1.sm.mk, Zpz_sc00253.1.g00130.1.am.mk,
Zpz_sc00253.1.g00220.1.am.mk, Zpz_sc00253.1.g00290.1.sm.mkhc, Zpz_sc00253.1.g00300.1.am.mk, Zpz_sc00253.1.g00370.1.am.mk, Zpz_sc00253.1.g00390.1.sm.mkhc, Zpz_sc00253.1.g00470.1.am.mk, Zpz_sc00254.1.g00010.1.sm.mk, Zpz_sc00254.1.g00040.1.sm.mk, Zpz_sc00254.1.g00050.1.sm.mk, Zpz_sc00254.1.g00060.1.sm.mk, Zpz_sc00254.1.g00070.1.am.mk, Zpz_sc00254.1.g00170.1.sm.mkhc, Zpz_sc00254.1.g00220.1.am.mk, Zpz_sc00254.1.g00240.1.am.mk, Zpz_sc00254.1.g00260.1.sm.mkhc, Zpz_sc00254.1.g00300.1.am.mkhc, Zpz_sc00254.1.g00310.1.sm.mk, Zpz_sc00254.1.g00350.1.am.mk, Zpz_sc00255.1.g00070.1.sm.mk, Zpz_sc00255.1.g00110.1.sm.mkhc, Zpz_sc00255.1.g00150.1.sm.mkhc, Zpz_sc00255.1.g00170.1.am.mk, Zpz_sc00255.1.g00240.1.am.mk, Zpz_sc00257.1.g00030.1.sm.mk, Zpz_sc00257.1.g00060.1.sm.mk,
Zpz_sc00257.1.g00150.1.sm.mkhc, Zpz_sc00257.1.g00180.1.sm.mkhc, Zpz_sc00257.1.g00210.1.am.mkhc, Zpz_sc00257.1.g00220.1.sm.mk, Zpz_sc00257.1.g00270.1.am.mk, Zpz_sc00257.1.g00290.1.sm.mkhc, Zpz_sc00257.1.g00350.1.sm.mkhc, Zpz_sc00257.1.g00440.1.sm.mk, Zpz_sc00257.1.g00450.1.am.mkhc, Zpz_sc00257.1.g00470.1.am.mk, Zpz_sc00257.1.g00550.1.am.mk, Zpz_sc00258.1.g00020.1.am.mk, Zpz_sc00258.1.g00090.1.sm.mkhc, Zpz_sc00258.1.g00110.1.am.mk, Zpz_sc00258.1.g00120.1.am.mk, Zpz_sc00258.1.g00130.1.sm.mk, Zpz_sc00258.1.g00170.1.sm.mkhc, Zpz_sc00258.1.g00230.1.sm.mkhc, Zpz_sc00258.1.g00270.1.am.mk, Zpz_sc00258.1.g00280.1.sm.mk, Zpz_sc00258.1.g00400.1.am.mk, Zpz_sc00258.1.g00410.1.am.mk, Zpz_sc00258.1.g00500.1.sm.mkhc, Zpz_sc00258.1.g00510.1.sm.mk, Zpz_sc00259.1.g00040.1.sm.mkhc,
Zpz_sc00259.1.g00070.1.am.mk, Zpz_sc00259.1.g00080.1.sm.mk, Zpz_sc00259.1.g00090.1.sm.mk, Zpz_sc00259.1.g00110.1.sm.mkhc, Zpz_sc00259.1.g00150.1.am.mk, Zpz_sc00259.1.g00170.1.sm.mk, Zpz_sc00259.1.g00240.1.sm.mk, Zpz_sc00259.1.g00430.1.am.mk, Zpz_sc00259.1.g00470.1.sm.mk, Zpz_sc00259.1.g00490.1.sm.mk, Zpz_sc00259.1.g00500.1.am.mk, Zpz_sc00260.1.g00040.1.sm.mk, Zpz_sc00260.1.g00110.1.sm.mkhc, Zpz_sc00260.1.g00120.1.sm.mk, Zpz_sc00260.1.g00150.1.sm.mk, Zpz_sc00260.1.g00200.1.sm.mkhc, Zpz_sc00261.1.g00020.1.am.mk, Zpz_sc00261.1.g00070.1.am.mk, Zpz_sc00261.1.g00080.1.sm.mk, Zpz_sc00261.1.g00250.1.sm.mk, Zpz_sc00261.1.g00300.1.am.mk, Zpz_sc00261.1.g00330.1.sm.mk, Zpz_sc00261.1.g00570.1.sm.mkhc, Zpz_sc00262.1.g00040.1.sm.mk, Zpz_sc00262.1.g00080.1.am.mk,
Zpz_sc00262.1.g00140.1.am.mk, Zpz_sc00263.1.g00070.1.sm.mkhc, Zpz_sc00263.1.g00110.1.sm.mk, Zpz_sc00263.1.g00220.1.am.mkhc, Zpz_sc00263.1.g00230.1.sm.mkhc, Zpz_sc00263.1.g00320.1.am.mkhc, Zpz_sc00263.1.g00410.1.sm.mkhc, Zpz_sc00263.1.g00420.1.sm.mk, Zpz_sc00263.1.g00430.1.sm.mkhc, Zpz_sc00264.1.g00020.1.am.mk, Zpz_sc00264.1.g00100.1.sm.mkhc, Zpz_sc00264.1.g00140.1.sm.mkhc, Zpz_sc00264.1.g00150.1.sm.mkhc, Zpz_sc00264.1.g00300.1.sm.mk, Zpz_sc00264.1.g00340.1.sm.mkhc, Zpz_sc00264.1.g00360.1.sm.mkhc, Zpz_sc00264.1.g00370.1.sm.mkhc, Zpz_sc00265.1.g00040.1.sm.mkhc, Zpz_sc00265.1.g00130.1.sm.mk, Zpz_sc00265.1.g00150.1.am.mk, Zpz_sc00265.1.g00160.1.sm.mk, Zpz_sc00265.1.g00170.1.am.mk, Zpz_sc00266.1.g00110.1.am.mk, Zpz_sc00266.1.g00220.1.am.mk, Zpz_sc00266.1.g00270.1.am.mk,
Zpz_sc00267.1.g00020.1.am.mk, Zpz_sc00267.1.g00030.1.sm.mkhc, Zpz_sc00267.1.g00240.1.sm.mkhc, Zpz_sc00267.1.g00250.1.am.mk, Zpz_sc00267.1.g00280.1.sm.mk, Zpz_sc00267.1.g00310.1.am.mk, Zpz_sc00267.1.g00320.1.am.mk, Zpz_sc00267.1.g00360.1.sm.mkhc, Zpz_sc00268.1.g00060.1.am.mk, Zpz_sc00268.1.g00100.1.am.mk, Zpz_sc00268.1.g00110.1.am.mk, Zpz_sc00268.1.g00200.1.sm.mk, Zpz_sc00268.1.g00210.1.am.mk, Zpz_sc00268.1.g00220.1.am.mkhc, Zpz_sc00268.1.g00230.1.am.mkhc, Zpz_sc00268.1.g00240.1.am.mk, Zpz_sc00268.1.g00290.1.sm.mk, Zpz_sc00268.1.g00320.1.sm.mk, Zpz_sc00268.1.g00400.1.am.mk, Zpz_sc00268.1.g00420.1.sm.mkhc, Zpz_sc00269.1.g00150.1.sm.mkhc, Zpz_sc00269.1.g00200.1.am.mk, Zpz_sc00269.1.g00250.1.am.mkhc, Zpz_sc00269.1.g00270.1.sm.mkhc, Zpz_sc00269.1.g00280.1.am.mkhc,
Zpz_sc00269.1.g00290.1.sm.mk, Zpz_sc00269.1.g00310.1.am.mk, Zpz_sc00269.1.g00360.1.am.mk, Zpz_sc00270.1.g00010.1.sm.mkhc, Zpz_sc00270.1.g00020.1.sm.mk, Zpz_sc00271.1.g00010.1.am.mk, Zpz_sc00271.1.g00150.1.am.mk, Zpz_sc00271.1.g00170.1.sm.mkhc, Zpz_sc00272.1.g00120.1.sm.mk, Zpz_sc00273.1.g00040.1.sm.mkhc, Zpz_sc00273.1.g00070.1.am.mk, Zpz_sc00273.1.g00160.1.es.mkhc, Zpz_sc00273.1.g00190.1.sm.mkhc, Zpz_sc00273.1.g00210.1.am.mkhc, Zpz_sc00274.1.g00020.1.am.mk, Zpz_sc00274.1.g00040.1.sm.mkhc, Zpz_sc00274.1.g00070.1.sm.mk, Zpz_sc00274.1.g00080.1.sm.mkhc, Zpz_sc00274.1.g00090.1.am.mk, Zpz_sc00274.1.g00110.1.am.mkhc, Zpz_sc00274.1.g00130.1.sm.mkhc, Zpz_sc00274.1.g00140.1.sm.mk, Zpz_sc00274.1.g00170.1.sm.mk, Zpz_sc00274.1.g00190.1.am.mk, Zpz_sc00274.1.g00200.1.am.mk,
Zpz_sc00274.1.g00220.1.sm.mk, Zpz_sc00274.1.g00250.1.am.mk, Zpz_sc00274.1.g00260.1.am.mkhc, Zpz_sc00274.1.g00310.1.am.mk, Zpz_sc00274.1.g00370.1.am.mk, Zpz_sc00275.1.g00030.1.am.mk, Zpz_sc00275.1.g00060.1.sm.mkhc, Zpz_sc00275.1.g00100.1.sm.mk, Zpz_sc00275.1.g00110.1.sm.mkhc, Zpz_sc00275.1.g00120.1.sm.mkhc, Zpz_sc00275.1.g00160.1.sm.mkhc, Zpz_sc00275.1.g00250.1.sm.mk, Zpz_sc00275.1.g00260.1.sm.mkhc, Zpz_sc00275.1.g00300.1.sm.mkhc, Zpz_sc00275.1.g00350.1.sm.mkhc, Zpz_sc00275.1.g00390.1.am.mk, Zpz_sc00275.1.g00400.1.am.mk, Zpz_sc00275.1.g00500.1.am.mkhc, Zpz_sc00276.1.g00050.1.am.mk, Zpz_sc00276.1.g00140.1.am.mk, Zpz_sc00276.1.g00150.1.am.mkhc, Zpz_sc00276.1.g00170.1.am.mk, Zpz_sc00276.1.g00280.1.am.mk, Zpz_sc00277.1.g00100.1.sm.mkhc, Zpz_sc00277.1.g00260.1.sm.mkhc,
Zpz_sc00277.1.g00310.1.am.mk, Zpz_sc00277.1.g00330.1.am.mk, Zpz_sc00277.1.g00390.1.sm.mkhc, Zpz_sc00277.1.g00410.1.sm.mkhc, Zpz_sc00277.1.g00420.1.sm.mk, Zpz_sc00277.1.g00430.1.sm.mkhc, Zpz_sc00278.1.g00030.1.am.mk, Zpz_sc00278.1.g00060.1.am.mkhc, Zpz_sc00278.1.g00100.1.am.mkhc, Zpz_sc00278.1.g00190.1.am.mkhc, Zpz_sc00278.1.g00200.1.sm.mkhc, Zpz_sc00278.1.g00320.1.sm.mkhc, Zpz_sc00278.1.g00420.1.sm.mkhc, Zpz_sc00278.1.g00460.1.sm.mkhc, Zpz_sc00278.1.g00480.1.sm.mkhc, Zpz_sc00279.1.g00170.1.sm.mk, Zpz_sc00279.1.g00180.1.sm.mk, Zpz_sc00279.1.g00280.1.sm.mkhc, Zpz_sc00279.1.g00300.1.am.mk, Zpz_sc00279.1.g00420.1.am.mk, Zpz_sc00279.1.g00460.1.sm.mkhc, Zpz_sc00279.1.g00500.1.sm.mkhc, Zpz_sc00279.1.g00540.1.am.mkhc, Zpz_sc00279.1.g00590.1.sm.mk, Zpz_sc00280.1.g00090.1.am.mk,
Zpz_sc00280.1.g00100.1.am.mk, Zpz_sc00280.1.g00110.1.am.mk, Zpz_sc00281.1.g00020.1.am.mkhc, Zpz_sc00281.1.g00100.1.sm.mk, Zpz_sc00281.1.g00110.1.sm.mkhc, Zpz_sc00281.1.g00140.1.am.mk, Zpz_sc00281.1.g00190.1.am.mk, Zpz_sc00281.1.g00240.1.am.mk, Zpz_sc00281.1.g00250.1.am.mk, Zpz_sc00281.1.g00290.1.am.mk, Zpz_sc00281.1.g00300.1.am.mk, Zpz_sc00281.1.g00340.1.sm.mk, Zpz_sc00281.1.g00350.1.sm.mkhc, Zpz_sc00281.1.g00570.1.sm.mkhc, Zpz_sc00282.1.g00020.1.sm.mk, Zpz_sc00282.1.g00050.1.am.mk, Zpz_sc00282.1.g00140.1.sm.mk, Zpz_sc00282.1.g00190.1.sm.mk, Zpz_sc00282.1.g00210.1.am.mk, Zpz_sc00282.1.g00250.1.am.mk, Zpz_sc00282.1.g00270.1.am.mk, Zpz_sc00282.1.g00300.1.sm.mkhc, Zpz_sc00282.1.g00390.1.sm.mk, Zpz_sc00282.1.g00530.1.am.mk, Zpz_sc00283.1.g00110.1.sm.mkhc,
Zpz_sc00283.1.g00160.1.sm.mk, Zpz_sc00283.1.g00170.1.sm.mkhc, Zpz_sc00283.1.g00180.1.sm.mk, Zpz_sc00283.1.g00240.1.sm.mk, Zpz_sc00284.1.g00050.1.sm.mk, Zpz_sc00284.1.g00140.1.am.mk, Zpz_sc00284.1.g00250.1.sm.mkhc, Zpz_sc00284.1.g00270.1.sm.mkhc, Zpz_sc00285.1.g00070.1.am.mk, Zpz_sc00285.1.g00130.1.sm.mk, Zpz_sc00285.1.g00140.1.am.mk, Zpz_sc00285.1.g00150.1.am.mk, Zpz_sc00285.1.g00310.1.am.mk, Zpz_sc00286.1.g00020.1.am.mkhc, Zpz_sc00286.1.g00030.1.am.mk, Zpz_sc00286.1.g00050.1.sm.mkhc, Zpz_sc00286.1.g00100.1.am.mk, Zpz_sc00286.1.g00210.1.sm.mk, Zpz_sc00286.1.g00230.1.sm.mkhc, Zpz_sc00286.1.g00270.1.sm.mk, Zpz_sc00286.1.g00280.1.am.mk, Zpz_sc00286.1.g00330.1.am.mkhc, Zpz_sc00286.1.g00340.1.am.mk, Zpz_sc00286.1.g00350.1.sm.mk, Zpz_sc00286.1.g00370.1.am.mkhc,
Zpz_sc00286.1.g00390.1.sm.mk, Zpz_sc00286.1.g00430.1.sm.mk, Zpz_sc00287.1.g00140.1.sm.mkhc, Zpz_sc00287.1.g00200.1.sm.mkhc, Zpz_sc00287.1.g00210.1.am.mk, Zpz_sc00287.1.g00230.1.am.mk, Zpz_sc00288.1.g00040.1.am.mkhc, Zpz_sc00288.1.g00050.1.sm.mkhc, Zpz_sc00288.1.g00060.1.sm.mk, Zpz_sc00288.1.g00140.1.am.mk, Zpz_sc00288.1.g00190.1.sm.mk, Zpz_sc00288.1.g00200.1.am.mk, Zpz_sc00288.1.g00260.1.am.mk, Zpz_sc00289.1.g00040.1.sm.mkhc, Zpz_sc00289.1.g00050.1.sm.mk, Zpz_sc00289.1.g00100.1.am.mk, Zpz_sc00289.1.g00180.1.sm.mkhc, Zpz_sc00289.1.g00190.1.sm.mkhc, Zpz_sc00289.1.g00230.1.sm.mkhc, Zpz_sc00289.1.g00240.1.am.mk, Zpz_sc00289.1.g00310.1.sm.mk, Zpz_sc00289.1.g00320.1.sm.mkhc, Zpz_sc00289.1.g00330.1.sm.mk, Zpz_sc00289.1.g00340.1.sm.mk, Zpz_sc00289.1.g00360.1.es.mkhc,
Zpz_sc00290.1.g00210.1.sm.mk, Zpz_sc00291.1.g00040.1.am.mk, Zpz_sc00291.1.g00080.1.sm.mkhc, Zpz_sc00291.1.g00240.1.sm.mkhc, Zpz_sc00292.1.g00030.1.sm.mkhc, Zpz_sc00292.1.g00060.1.sm.mkhc, Zpz_sc00292.1.g00070.1.am.mkhc, Zpz_sc00292.1.g00170.1.sm.mkhc, Zpz_sc00292.1.g00200.1.sm.mkhc, Zpz_sc00292.1.g00210.1.sm.mkhc, Zpz_sc00292.1.g00230.1.sm.mk, Zpz_sc00292.1.g00250.1.am.mk, Zpz_sc00292.1.g00300.1.sm.mk, Zpz_sc00292.1.g00310.1.sm.mkhc, Zpz_sc00292.1.g00350.1.sm.mk, Zpz_sc00292.1.g00380.1.sm.mkhc, Zpz_sc00293.1.g00060.1.sm.mkhc, Zpz_sc00294.1.g00130.1.sm.mk, Zpz_sc00294.1.g00160.1.sm.mk, Zpz_sc00294.1.g00210.1.am.mkhc, Zpz_sc00294.1.g00370.1.sm.mk, Zpz_sc00294.1.g00470.1.am.mk, Zpz_sc00295.1.g00100.1.am.mkhc, Zpz_sc00295.1.g00230.1.sm.mk, Zpz_sc00296.1.g00140.1.am.mk,
Zpz_sc00296.1.g00150.1.sm.mk, Zpz_sc00297.1.g00150.1.sm.mk, Zpz_sc00297.1.g00180.1.am.mk, Zpz_sc00297.1.g00190.1.sm.mk, Zpz_sc00298.1.g00010.1.sm.mk, Zpz_sc00298.1.g00080.1.am.mk, Zpz_sc00298.1.g00160.1.sm.mkhc, Zpz_sc00298.1.g00200.1.sm.mk, Zpz_sc00298.1.g00220.1.sm.mkhc, Zpz_sc00298.1.g00240.1.am.mkhc, Zpz_sc00298.1.g00250.1.am.mk, Zpz_sc00298.1.g00260.1.am.mk, Zpz_sc00298.1.g00270.1.am.mk, Zpz_sc00298.1.g00280.1.am.mkhc, Zpz_sc00298.1.g00320.1.sm.mk, Zpz_sc00298.1.g00410.1.am.mk, Zpz_sc00298.1.g00450.1.sm.mk, Zpz_sc00299.1.g00020.1.am.mkhc, Zpz_sc00299.1.g00130.1.am.mk, Zpz_sc00299.1.g00200.1.am.mk, Zpz_sc00300.1.g00020.1.sm.mkhc, Zpz_sc00300.1.g00030.1.sm.mkhc, Zpz_sc00300.1.g00040.1.sm.mk, Zpz_sc00300.1.g00220.1.am.mk, Zpz_sc00300.1.g00260.1.am.mk,
Zpz_sc00301.1.g00070.1.sm.mkhc, Zpz_sc00301.1.g00080.1.am.mkhc, Zpz_sc00301.1.g00130.1.am.mk, Zpz_sc00301.1.g00150.1.am.mkhc, Zpz_sc00301.1.g00180.1.sm.mkhc, Zpz_sc00301.1.g00230.1.am.mk, Zpz_sc00301.1.g00240.1.sm.mkhc, Zpz_sc00301.1.g00280.1.am.mkhc, Zpz_sc00301.1.g00310.1.am.mk, Zpz_sc00301.1.g00320.1.am.mk, Zpz_sc00301.1.g00330.1.sm.mkhc, Zpz_sc00301.1.g00450.1.sm.mkhc, Zpz_sc00302.1.g00080.1.sm.mk, Zpz_sc00302.1.g00130.1.sm.mk, Zpz_sc00302.1.g00180.1.sm.mkhc, Zpz_sc00302.1.g00200.1.am.mkhc, Zpz_sc00302.1.g00370.1.sm.mk, Zpz_sc00302.1.g00450.1.am.mk, Zpz_sc00303.1.g00150.1.am.mk, Zpz_sc00304.1.g00020.1.sm.mkhc, Zpz_sc00304.1.g00050.1.sm.mkhc, Zpz_sc00304.1.g00080.1.sm.mk, Zpz_sc00304.1.g00120.1.sm.mkhc, Zpz_sc00304.1.g00190.1.sm.mk, Zpz_sc00304.1.g00200.1.am.mk,
Zpz_sc00304.1.g00270.1.sm.mk, Zpz_sc00304.1.g00370.1.am.mk, Zpz_sc00304.1.g00390.1.sm.mk, Zpz_sc00304.1.g00410.1.sm.mkhc, Zpz_sc00306.1.g00010.1.sm.mkhc, Zpz_sc00306.1.g00040.1.sm.mkhc, Zpz_sc00306.1.g00210.1.sm.mkhc, Zpz_sc00306.1.g00230.1.am.mkhc, Zpz_sc00306.1.g00300.1.sm.mk, Zpz_sc00306.1.g00330.1.sm.mkhc, Zpz_sc00306.1.g00340.1.am.mk, Zpz_sc00306.1.g00400.1.sm.mk, Zpz_sc00307.1.g00020.1.am.mk, Zpz_sc00307.1.g00050.1.am.mk, Zpz_sc00307.1.g00060.1.sm.mkhc, Zpz_sc00307.1.g00200.1.am.mk, Zpz_sc00307.1.g00260.1.sm.mk, Zpz_sc00307.1.g00290.1.am.mk, Zpz_sc00308.1.g00150.1.sm.mkhc, Zpz_sc00308.1.g00180.1.sm.mk, Zpz_sc00309.1.g00030.1.sm.mkhc, Zpz_sc00309.1.g00140.1.sm.mkhc, Zpz_sc00309.1.g00170.1.sm.mkhc, Zpz_sc00309.1.g00180.1.am.mk, Zpz_sc00309.1.g00220.1.sm.mkhc,
Zpz_sc00309.1.g00260.1.sm.mkhc, Zpz_sc00309.1.g00300.1.sm.mk, Zpz_sc00309.1.g00350.1.sm.mkhc, Zpz_sc00309.1.g00380.1.sm.mkhc, Zpz_sc00309.1.g00450.1.sm.mkhc, Zpz_sc00309.1.g00460.1.sm.mk, Zpz_sc00309.1.g00490.1.sm.mk, Zpz_sc00309.1.g00500.1.sm.mk, Zpz_sc00310.1.g00050.1.sm.mk, Zpz_sc00310.1.g00090.1.am.mkhc, Zpz_sc00310.1.g00110.1.es.mkhc, Zpz_sc00310.1.g00140.1.sm.mkhc, Zpz_sc00310.1.g00220.1.am.mkhc, Zpz_sc00310.1.g00250.1.am.mk, Zpz_sc00310.1.g00270.1.sm.mk, Zpz_sc00310.1.g00320.1.es.mkhc, Zpz_sc00310.1.g00330.1.sm.mk, Zpz_sc00310.1.g00340.1.sm.mkhc, Zpz_sc00310.1.g00420.1.am.mk, Zpz_sc00311.1.g00050.1.am.mk, Zpz_sc00311.1.g00130.1.am.mk, Zpz_sc00311.1.g00220.1.sm.mk, Zpz_sc00311.1.g00240.1.sm.mk, Zpz_sc00311.1.g00340.1.sm.mkhc, Zpz_sc00312.1.g00030.1.sm.mkhc,
Zpz_sc00312.1.g00090.1.am.mk, Zpz_sc00312.1.g00270.1.sm.mkhc, Zpz_sc00312.1.g00380.1.am.mk, Zpz_sc00313.1.g00020.1.sm.mkhc, Zpz_sc00313.1.g00030.1.am.mk, Zpz_sc00313.1.g00050.1.am.mkhc, Zpz_sc00313.1.g00150.1.sm.mk, Zpz_sc00313.1.g00160.1.sm.mkhc, Zpz_sc00313.1.g00190.1.am.mk, Zpz_sc00313.1.g00200.1.sm.mkhc, Zpz_sc00313.1.g00210.1.sm.mk, Zpz_sc00313.1.g00250.1.sm.mkhc, Zpz_sc00314.1.g00030.1.am.mk, Zpz_sc00314.1.g00040.1.sm.mk, Zpz_sc00314.1.g00070.1.sm.mkhc, Zpz_sc00314.1.g00150.1.am.mk, Zpz_sc00314.1.g00180.1.am.mk, Zpz_sc00314.1.g00190.1.sm.mk, Zpz_sc00314.1.g00210.1.am.mk, Zpz_sc00314.1.g00290.1.sm.mkhc, Zpz_sc00314.1.g00390.1.am.mk, Zpz_sc00314.1.g00410.1.sm.mk, Zpz_sc00314.1.g00450.1.am.mk, Zpz_sc00314.1.g00460.1.sm.mk, Zpz_sc00314.1.g00500.1.sm.mkhc,
Zpz_sc00315.1.g00050.1.sm.mkhc, Zpz_sc00315.1.g00060.1.am.mk, Zpz_sc00315.1.g00070.1.sm.mkhc, Zpz_sc00315.1.g00080.1.sm.mkhc, Zpz_sc00315.1.g00110.1.am.mk, Zpz_sc00315.1.g00220.1.am.mk, Zpz_sc00315.1.g00270.1.sm.mkhc, Zpz_sc00315.1.g00290.1.am.mk, Zpz_sc00315.1.g00300.1.sm.mk, Zpz_sc00315.1.g00310.1.am.mk, Zpz_sc00315.1.g00320.1.am.mk, Zpz_sc00315.1.g00330.1.sm.mkhc, Zpz_sc00315.1.g00360.1.sm.mk, Zpz_sc00315.1.g00370.1.sm.mkhc, Zpz_sc00315.1.g00380.1.sm.mkhc, Zpz_sc00315.1.g00450.1.sm.mkhc, Zpz_sc00315.1.g00460.1.sm.mkhc, Zpz_sc00316.1.g00020.1.sm.mk, Zpz_sc00316.1.g00030.1.sm.mkhc, Zpz_sc00316.1.g00090.1.am.mk, Zpz_sc00316.1.g00130.1.sm.mk, Zpz_sc00316.1.g00210.1.am.mk, Zpz_sc00316.1.g00330.1.am.mk, Zpz_sc00316.1.g00360.1.am.mkhc, Zpz_sc00316.1.g00400.1.sm.mk,
Zpz_sc00316.1.g00450.1.sm.mkhc, Zpz_sc00316.1.g00460.1.am.mk, Zpz_sc00317.1.g00020.1.am.mk, Zpz_sc00317.1.g00080.1.am.mk, Zpz_sc00317.1.g00190.1.sm.mk, Zpz_sc00318.1.g00080.1.sm.mkhc, Zpz_sc00318.1.g00110.1.sm.mkhc, Zpz_sc00318.1.g00140.1.am.mk, Zpz_sc00318.1.g00160.1.sm.mkhc, Zpz_sc00318.1.g00180.1.sm.mkhc, Zpz_sc00318.1.g00190.1.am.mk, Zpz_sc00318.1.g00200.1.am.mk, Zpz_sc00318.1.g00210.1.sm.mkhc, Zpz_sc00318.1.g00220.1.am.mk, Zpz_sc00318.1.g00280.1.sm.mkhc, Zpz_sc00318.1.g00330.1.am.mkhc, Zpz_sc00319.1.g00030.1.am.mk, Zpz_sc00319.1.g00070.1.am.mk, Zpz_sc00320.1.g00020.1.am.mk, Zpz_sc00321.1.g00010.1.sm.mkhc, Zpz_sc00321.1.g00050.1.sm.mk, Zpz_sc00321.1.g00070.1.sm.mk, Zpz_sc00321.1.g00120.1.am.mk, Zpz_sc00321.1.g00130.1.am.mk, Zpz_sc00321.1.g00170.1.am.mk,
Zpz_sc00321.1.g00220.1.sm.mk, Zpz_sc00322.1.g00040.1.sm.mk, Zpz_sc00322.1.g00050.1.sm.mk, Zpz_sc00322.1.g00060.1.sm.mk, Zpz_sc00322.1.g00070.1.sm.mk, Zpz_sc00322.1.g00120.1.am.mk, Zpz_sc00322.1.g00160.1.sm.mk, Zpz_sc00322.1.g00260.1.sm.mkhc, Zpz_sc00322.1.g00270.1.am.mk, Zpz_sc00322.1.g00280.1.am.mkhc, Zpz_sc00322.1.g00370.1.am.mkhc, Zpz_sc00322.1.g00430.1.am.mk, Zpz_sc00322.1.g00470.1.am.mk, Zpz_sc00322.1.g00480.1.sm.mk, Zpz_sc00322.1.g00530.1.am.mk, Zpz_sc00322.1.g00570.1.sm.mkhc, Zpz_sc00322.1.g00590.1.sm.mk, Zpz_sc00322.1.g00600.1.sm.mk, Zpz_sc00322.1.g00640.1.am.mk, Zpz_sc00323.1.g00140.1.am.mk, Zpz_sc00324.1.g00020.1.sm.mk, Zpz_sc00324.1.g00040.1.sm.mk, Zpz_sc00324.1.g00090.1.am.mk, Zpz_sc00324.1.g00140.1.am.mkhc, Zpz_sc00325.1.g00010.1.am.mk,
Zpz_sc00327.1.g00020.1.am.mk, Zpz_sc00327.1.g00040.1.sm.mk, Zpz_sc00327.1.g00070.1.sm.mkhc, Zpz_sc00327.1.g00080.1.sm.mk, Zpz_sc00327.1.g00090.1.sm.mkhc, Zpz_sc00327.1.g00180.1.sm.mkhc, Zpz_sc00327.1.g00220.1.sm.mkhc, Zpz_sc00328.1.g00120.1.am.mk, Zpz_sc00328.1.g00140.1.sm.mk, Zpz_sc00328.1.g00150.1.am.mk, Zpz_sc00329.1.g00100.1.am.mk, Zpz_sc00329.1.g00120.1.am.mk, Zpz_sc00329.1.g00160.1.am.mk, Zpz_sc00330.1.g00090.1.am.mk, Zpz_sc00330.1.g00150.1.am.mk, Zpz_sc00330.1.g00160.1.sm.mk, Zpz_sc00330.1.g00170.1.es.mkhc, Zpz_sc00330.1.g00180.1.sm.mk, Zpz_sc00330.1.g00200.1.sm.mkhc, Zpz_sc00331.1.g00030.1.am.mk, Zpz_sc00331.1.g00090.1.am.mk, Zpz_sc00332.1.g00010.1.sm.mkhc, Zpz_sc00332.1.g00080.1.am.mk, Zpz_sc00333.1.g00040.1.am.mk, Zpz_sc00333.1.g00120.1.sm.mk,
Zpz_sc00334.1.g00050.1.sm.mk, Zpz_sc00334.1.g00070.1.sm.mkhc, Zpz_sc00334.1.g00110.1.sm.mkhc, Zpz_sc00334.1.g00320.1.sm.mkhc, Zpz_sc00335.1.g00160.1.am.mk, Zpz_sc00335.1.g00170.1.am.mk, Zpz_sc00336.1.g00070.1.sm.mkhc, Zpz_sc00336.1.g00100.1.am.mk, Zpz_sc00336.1.g00120.1.sm.mkhc, Zpz_sc00336.1.g00160.1.sm.mkhc, Zpz_sc00336.1.g00280.1.sm.mkhc, Zpz_sc00336.1.g00310.1.sm.mk, Zpz_sc00336.1.g00440.1.sm.mkhc, Zpz_sc00337.1.g00120.1.sm.mkhc, Zpz_sc00337.1.g00140.1.sm.mk, Zpz_sc00337.1.g00170.1.sm.mk, Zpz_sc00337.1.g00200.1.am.mk, Zpz_sc00337.1.g00210.1.am.mk, Zpz_sc00337.1.g00220.1.sm.mkhc, Zpz_sc00337.1.g00230.1.am.mk, Zpz_sc00337.1.g00290.1.sm.mkhc, Zpz_sc00337.1.g00320.1.sm.mk, Zpz_sc00337.1.g00340.1.sm.mk, Zpz_sc00338.1.g00040.1.am.mk, Zpz_sc00338.1.g00050.1.am.mk,
Zpz_sc00338.1.g00140.1.sm.mkhc, Zpz_sc00338.1.g00170.1.sm.mkhc, Zpz_sc00338.1.g00180.1.sm.mk, Zpz_sc00338.1.g00210.1.am.mk, Zpz_sc00338.1.g00240.1.sm.mk, Zpz_sc00338.1.g00260.1.am.mk, Zpz_sc00338.1.g00270.1.am.mk, Zpz_sc00338.1.g00350.1.am.mkhc, Zpz_sc00338.1.g00360.1.sm.mk, Zpz_sc00339.1.g00010.1.am.mk, Zpz_sc00339.1.g00020.1.sm.mk, Zpz_sc00339.1.g00030.1.sm.mkhc, Zpz_sc00339.1.g00080.1.am.mk, Zpz_sc00339.1.g00090.1.am.mk, Zpz_sc00339.1.g00100.1.sm.mk, Zpz_sc00339.1.g00110.1.sm.mkhc, Zpz_sc00339.1.g00120.1.sm.mkhc, Zpz_sc00339.1.g00130.1.sm.mkhc, Zpz_sc00339.1.g00180.1.sm.mk, Zpz_sc00339.1.g00190.1.sm.mk, Zpz_sc00339.1.g00220.1.sm.mkhc, Zpz_sc00339.1.g00240.1.am.mk, Zpz_sc00339.1.g00260.1.sm.mk, Zpz_sc00339.1.g00270.1.sm.mkhc, Zpz_sc00339.1.g00280.1.sm.mkhc,
Zpz_sc00339.1.g00290.1.am.mk, Zpz_sc00339.1.g00300.1.am.mk, Zpz_sc00339.1.g00310.1.am.mk, Zpz_sc00339.1.g00340.1.sm.mkhc, Zpz_sc00340.1.g00010.1.sm.mkhc, Zpz_sc00340.1.g00120.1.sm.mk, Zpz_sc00341.1.g00050.1.am.mk, Zpz_sc00341.1.g00070.1.sm.mkhc, Zpz_sc00341.1.g00120.1.am.mk, Zpz_sc00341.1.g00130.1.sm.mkhc, Zpz_sc00341.1.g00140.1.am.mkhc, Zpz_sc00341.1.g00170.1.sm.mkhc, Zpz_sc00341.1.g00300.1.sm.mk, Zpz_sc00341.1.g00360.1.sm.mkhc, Zpz_sc00341.1.g00380.1.am.mkhc, Zpz_sc00342.1.g00110.1.sm.mkhc, Zpz_sc00344.1.g00030.1.am.mk, Zpz_sc00344.1.g00040.1.am.mk, Zpz_sc00344.1.g00110.1.sm.mkhc, Zpz_sc00344.1.g00320.1.am.mk, Zpz_sc00344.1.g00340.1.sm.mk, Zpz_sc00345.1.g00010.1.am.mk, Zpz_sc00345.1.g00070.1.sm.mkhc, Zpz_sc00345.1.g00080.1.sm.mk, Zpz_sc00345.1.g00090.1.sm.mkhc,
Zpz_sc00345.1.g00110.1.am.mk, Zpz_sc00345.1.g00120.1.sm.mk, Zpz_sc00345.1.g00130.1.sm.mkhc, Zpz_sc00345.1.g00140.1.sm.mk, Zpz_sc00345.1.g00150.1.sm.mk, Zpz_sc00345.1.g00160.1.sm.mk, Zpz_sc00346.1.g00090.1.sm.mkhc, Zpz_sc00346.1.g00110.1.sm.mk, Zpz_sc00346.1.g00120.1.sm.mk, Zpz_sc00346.1.g00330.1.sm.mkhc, Zpz_sc00346.1.g00340.1.sm.mk, Zpz_sc00346.1.g00350.1.sm.mk, Zpz_sc00346.1.g00410.1.sm.mk, Zpz_sc00346.1.g00440.1.sm.mk, Zpz_sc00346.1.g00500.1.am.mk, Zpz_sc00346.1.g00510.1.sm.mkhc, Zpz_sc00346.1.g00540.1.am.mk, Zpz_sc00347.1.g00010.1.am.mk, Zpz_sc00347.1.g00040.1.am.mk, Zpz_sc00347.1.g00050.1.am.mkhc, Zpz_sc00348.1.g00160.1.sm.mk, Zpz_sc00349.1.g00110.1.sm.mkhc, Zpz_sc00350.1.g00050.1.sm.mk, Zpz_sc00350.1.g00060.1.am.mk, Zpz_sc00350.1.g00100.1.sm.mk,
Zpz_sc00350.1.g00140.1.sm.mkhc, Zpz_sc00350.1.g00290.1.am.mk, Zpz_sc00350.1.g00320.1.am.mk, Zpz_sc00350.1.g00390.1.sm.mk, Zpz_sc00351.1.g00010.1.am.mk, Zpz_sc00351.1.g00050.1.sm.mk, Zpz_sc00351.1.g00090.1.sm.mkhc, Zpz_sc00351.1.g00100.1.sm.mkhc, Zpz_sc00351.1.g00150.1.sm.mk, Zpz_sc00351.1.g00220.1.sm.mk, Zpz_sc00351.1.g00260.1.sm.mk, Zpz_sc00351.1.g00290.1.sm.mk, Zpz_sc00351.1.g00310.1.am.mkhc, Zpz_sc00352.1.g00020.1.am.mk, Zpz_sc00352.1.g00200.1.sm.mkhc, Zpz_sc00353.1.g00040.1.am.mk, Zpz_sc00354.1.g00030.1.sm.mkhc, Zpz_sc00354.1.g00150.1.sm.mk, Zpz_sc00354.1.g00160.1.am.mk, Zpz_sc00355.1.g00080.1.sm.mkhc, Zpz_sc00355.1.g00140.1.sm.mkhc, Zpz_sc00355.1.g00320.1.sm.mkhc, Zpz_sc00355.1.g00360.1.sm.mk, Zpz_sc00356.1.g00030.1.sm.mk, Zpz_sc00356.1.g00150.1.sm.mkhc,
Zpz_sc00356.1.g00330.1.sm.mk, Zpz_sc00356.1.g00340.1.am.mk, Zpz_sc00356.1.g00360.1.am.mk, Zpz_sc00356.1.g00400.1.es.mkhc, Zpz_sc00356.1.g00420.1.sm.mkhc, Zpz_sc00356.1.g00450.1.sm.mkhc, Zpz_sc00357.1.g00170.1.sm.mk, Zpz_sc00357.1.g00200.1.sm.mk, Zpz_sc00357.1.g00240.1.am.mk, Zpz_sc00357.1.g00300.1.am.mk, Zpz_sc00357.1.g00310.1.am.mk, Zpz_sc00357.1.g00350.1.sm.mkhc, Zpz_sc00358.1.g00090.1.sm.mkhc, Zpz_sc00358.1.g00130.1.am.mkhc, Zpz_sc00358.1.g00160.1.sm.mkhc, Zpz_sc00358.1.g00170.1.sm.mkhc, Zpz_sc00358.1.g00180.1.am.mk, Zpz_sc00358.1.g00200.1.am.mk, Zpz_sc00358.1.g00220.1.sm.mkhc, Zpz_sc00358.1.g00230.1.sm.mkhc, Zpz_sc00358.1.g00330.1.sm.mkhc, Zpz_sc00358.1.g00360.1.am.mk, Zpz_sc00359.1.g00170.1.am.mk, Zpz_sc00359.1.g00190.1.sm.mkhc, Zpz_sc00360.1.g00020.1.am.mk,
Zpz_sc00360.1.g00050.1.am.mk, Zpz_sc00360.1.g00060.1.am.mkhc, Zpz_sc00360.1.g00100.1.sm.mkhc, Zpz_sc00360.1.g00160.1.am.mk, Zpz_sc00360.1.g00270.1.sm.mk, Zpz_sc00360.1.g00280.1.am.mk, Zpz_sc00360.1.g00340.1.sm.mk, Zpz_sc00360.1.g00380.1.am.mk, Zpz_sc00361.1.g00050.1.am.mk, Zpz_sc00361.1.g00060.1.sm.mk, Zpz_sc00361.1.g00080.1.sm.mkhc, Zpz_sc00361.1.g00150.1.sm.mkhc, Zpz_sc00361.1.g00180.1.sm.mk, Zpz_sc00361.1.g00190.1.sm.mkhc, Zpz_sc00361.1.g00230.1.am.mk, Zpz_sc00361.1.g00240.1.sm.mkhc, Zpz_sc00361.1.g00310.1.am.mk, Zpz_sc00361.1.g00320.1.am.mk, Zpz_sc00361.1.g00350.1.sm.mkhc, Zpz_sc00361.1.g00420.1.am.mk, Zpz_sc00362.1.g00070.1.sm.mk, Zpz_sc00362.1.g00140.1.am.mkhc, Zpz_sc00362.1.g00210.1.sm.mkhc, Zpz_sc00362.1.g00240.1.sm.mkhc, Zpz_sc00362.1.g00270.1.am.mkhc,
Zpz_sc00363.1.g00040.1.am.mkhc, Zpz_sc00363.1.g00060.1.sm.mkhc, Zpz_sc00363.1.g00180.1.sm.mkhc, Zpz_sc00363.1.g00220.1.am.mk, Zpz_sc00363.1.g00230.1.sm.mk, Zpz_sc00363.1.g00320.1.am.mk, Zpz_sc00363.1.g00370.1.sm.mk, Zpz_sc00363.1.g00380.1.sm.mkhc, Zpz_sc00363.1.g00390.1.sm.mk, Zpz_sc00363.1.g00400.1.am.mkhc, Zpz_sc00363.1.g00410.1.sm.mk, Zpz_sc00363.1.g00420.1.sm.mkhc, Zpz_sc00364.1.g00040.1.sm.mk, Zpz_sc00365.1.g00030.1.sm.mkhc, Zpz_sc00365.1.g00100.1.am.mk, Zpz_sc00365.1.g00110.1.sm.mk, Zpz_sc00365.1.g00120.1.sm.mk, Zpz_sc00365.1.g00160.1.sm.mkhc, Zpz_sc00365.1.g00170.1.sm.mkhc, Zpz_sc00365.1.g00240.1.sm.mk, Zpz_sc00365.1.g00320.1.am.mk, Zpz_sc00365.1.g00330.1.am.mk, Zpz_sc00365.1.g00350.1.am.mk, Zpz_sc00365.1.g00360.1.am.mk, Zpz_sc00366.1.g00100.1.am.mk,
Zpz_sc00366.1.g00130.1.am.mk, Zpz_sc00366.1.g00220.1.am.mk, Zpz_sc00366.1.g00230.1.am.mk, Zpz_sc00366.1.g00270.1.sm.mk, Zpz_sc00366.1.g00290.1.sm.mk, Zpz_sc00366.1.g00310.1.sm.mkhc, Zpz_sc00366.1.g00320.1.am.mk, Zpz_sc00366.1.g00330.1.sm.mkhc, Zpz_sc00366.1.g00370.1.sm.mkhc, Zpz_sc00367.1.g00020.1.sm.mkhc, Zpz_sc00367.1.g00030.1.am.mk, Zpz_sc00367.1.g00040.1.sm.mk, Zpz_sc00367.1.g00090.1.sm.mkhc, Zpz_sc00367.1.g00130.1.sm.mkhc, Zpz_sc00368.1.g00030.1.sm.mk, Zpz_sc00368.1.g00080.1.sm.mkhc, Zpz_sc00368.1.g00130.1.am.mk, Zpz_sc00368.1.g00140.1.sm.mk, Zpz_sc00368.1.g00150.1.am.mk, Zpz_sc00368.1.g00170.1.am.mk, Zpz_sc00368.1.g00180.1.am.mk, Zpz_sc00368.1.g00190.1.sm.mk, Zpz_sc00368.1.g00220.1.am.mk, Zpz_sc00368.1.g00270.1.am.mk, Zpz_sc00368.1.g00290.1.am.mk,
Zpz_sc00368.1.g00350.1.am.mkhc, Zpz_sc00368.1.g00360.1.am.mk, Zpz_sc00368.1.g00370.1.am.mk, Zpz_sc00369.1.g00010.1.sm.mkhc, Zpz_sc00369.1.g00080.1.am.mk, Zpz_sc00369.1.g00150.1.sm.mkhc, Zpz_sc00370.1.g00010.1.sm.mkhc, Zpz_sc00370.1.g00100.1.am.mk, Zpz_sc00370.1.g00150.1.am.mk, Zpz_sc00370.1.g00220.1.am.mkhc, Zpz_sc00370.1.g00230.1.sm.mkhc, Zpz_sc00370.1.g00260.1.am.mk, Zpz_sc00370.1.g00300.1.am.mk, Zpz_sc00370.1.g00380.1.am.mk, Zpz_sc00371.1.g00020.1.am.mk, Zpz_sc00371.1.g00050.1.sm.mkhc, Zpz_sc00371.1.g00090.1.sm.mkhc, Zpz_sc00371.1.g00140.1.sm.mkhc, Zpz_sc00371.1.g00190.1.sm.mk, Zpz_sc00371.1.g00240.1.sm.mkhc, Zpz_sc00371.1.g00280.1.sm.mk, Zpz_sc00371.1.g00320.1.sm.mkhc, Zpz_sc00371.1.g00330.1.am.mkhc, Zpz_sc00371.1.g00340.1.am.mkhc, Zpz_sc00371.1.g00350.1.am.mk

Regulon: Zpz_sc01002.1.g00140.1.am.mk targets
